# Pentose phosphate pathway - Ooceraea biroi (clonal raider ant)
KEGG pathway obo00030
Organism: Ooceraea biroi (clonal raider ant) (Eukaryotes > Animals > Insects > Hymenoptera)
Genes are placed on KEGG's reference pathway by orthology. The organism may not use every step.
Class: Metabolism > Carbohydrate metabolism

The pentose phosphate pathway is a process of glucose turnover that produces NADPH as reducing equivalents and pentoses as essential parts of nucleotides. There are two different phases in the pathway. One is irreversible oxidative phase in which glucose-6P is converted to ribulose-5P by oxidative decarboxylation, and NADPH is generated. The other is reversible non-oxidative phase in which phosphorylated sugars are interconverted to generate xylulose-5P, ribulose-5P, and ribose-5P. Phosphoribosyl pyrophosphate (PRPP) formed from ribose-5P is an activated compound used in the biosynthesis of histidine and purine/pyrimidine nucleotides. This pathway map also shows the Entner-Doudoroff pathway where 6-P-gluconate is dehydrated and then cleaved into pyruvate and glyceraldehyde-3P.

Pentose phosphate pathway (Pentose phosphate cycle) (module M00004, complete in this genome):
(1) beta-D-Glucose 6-phosphate => D-Glucono-1,5-lactone 6-phosphate. beta-D-Glucose 6-phosphate + NADP+ <=> D-Glucono-1,5-lactone 6-phosphate + NADPH + H+ (R02736, EC 1.1.1.363, 1.1.1.49). Catalysed by glucose-6-phosphate 1-dehydrogenase: Zw (105285865). Alternatively: beta-D-Glucose 6-phosphate + NAD+ <=> D-Glucono-1,5-lactone 6-phosphate + NADH + H+ (R10907, EC 1.1.1.363). Catalysed by glucose-6-phosphate 1-dehydrogenase: Zw.
(2) D-Glucono-1,5-lactone 6-phosphate => 6-Phospho-D-gluconate. D-Glucono-1,5-lactone 6-phosphate + H2O <=> 6-Phospho-D-gluconate (R02035, EC 3.1.1.31). Catalysed by 6-phosphogluconolactonase: Pgls (109611234).
(3) 6-Phospho-D-gluconate => D-Ribulose 5-phosphate. 6-Phospho-D-gluconate + NADP+ <=> D-Ribulose 5-phosphate + CO2 + NADPH + H+ (R01528, EC 1.1.1.44). Catalysed by 6-phosphogluconate dehydrogenase: Pgd (105275255). Alternatively: 6-Phospho-D-gluconate + NAD+ <=> D-Ribulose 5-phosphate + CO2 + NADH + H+ (R10221, EC 1.1.1.343). Catalysed by 6-phosphogluconate dehydrogenase: Pgd.
(4) D-Ribulose 5-phosphate <=> D-Xylulose 5-phosphate (R01529, EC 5.1.3.1). Catalysed by ribulose-phosphate 3-epimerase: Rpe (105281050).
(5) From the product of step 3: D-Ribulose 5-phosphate <=> D-Ribose 5-phosphate. D-Ribose 5-phosphate <=> D-Ribulose 5-phosphate (R01056, EC 5.3.1.6). Catalysed by ribose 5-phosphate isomerase A: Rpi (105279254).
(6) D-Ribose 5-phosphate + D-Xylulose 5-phosphate <=> Sedoheptulose 7-phosphate + D-Glyceraldehyde 3-phosphate. Sedoheptulose 7-phosphate + D-Glyceraldehyde 3-phosphate <=> D-Ribose 5-phosphate + D-Xylulose 5-phosphate (R01641, EC 2.2.1.1). Catalysed by transketolase: 105286164.
(7) Sedoheptulose 7-phosphate + D-Glyceraldehyde 3-phosphate <=> D-Erythrose 4-phosphate + D-Fructose 6-phosphate (R08575, EC 2.2.1.2). Catalysed by transaldolase: Taldo (105275476).
(8) D-Erythrose 4-phosphate + D-Xylulose 5-phosphate <=> D-Fructose 6-phosphate + D-Glyceraldehyde 3-phosphate. D-Fructose 6-phosphate + D-Glyceraldehyde 3-phosphate <=> D-Erythrose 4-phosphate + D-Xylulose 5-phosphate (R01067, EC 2.2.1.1). Catalysed by transketolase: 105286164.
(9) D-Fructose 6-phosphate <=> alpha-D-Glucose 6-phosphate. alpha-D-Glucose 6-phosphate <=> D-Fructose 6-phosphate (R13199, EC 5.3.1.9). Catalysed by glucose-6-phosphate isomerase: Pgi (105286007).
(10) alpha-D-Glucose 6-phosphate <=> beta-D-Glucose 6-phosphate (R02739, EC 5.3.1.9). Catalysed by glucose-6-phosphate isomerase: Pgi.

Further reactions:
  D-Fructose 6-phosphate => D-Fructose 1,6-bisphosphate. ATP + D-Fructose 6-phosphate <=> ADP + D-Fructose 1,6-bisphosphate (R00756, EC 2.7.1.11). Catalysed by 6-phosphofructokinase 1: Pfk (105276531).
  D-Fructose 1,6-bisphosphate <=> D-Glyceraldehyde 3-phosphate. D-Fructose 1,6-bisphosphate <=> Glycerone phosphate + D-Glyceraldehyde 3-phosphate (R01068, EC 4.1.2.13). Catalysed by fructose-bisphosphate aldolase, class I: Ald1 (105274802), 105274803.
  D-Ribose 5-phosphate <=> 5-Phospho-alpha-D-ribose 1-diphosphate. ATP + D-Ribose 5-phosphate <=> AMP + 5-Phospho-alpha-D-ribose 1-diphosphate (R01049, EC 2.7.6.1). Catalysed by ribose-phosphate pyrophosphokinase: 105285316.
  alpha-D-Glucose 6-phosphate <=> beta-D-Fructose 6-phosphate (R02740, EC 5.3.1.9). Catalysed by glucose-6-phosphate isomerase: Pgi.
  D-Glycerate => 2-Phospho-D-glycerate. D-Glycerate + ATP <=> 2-Phospho-D-glycerate + ADP (R08572, EC 2.7.1.165). Catalysed by glycerate 2-kinase: 105286912, 113562724.
  D-Glucose => D-Glucono-1,5-lactone. D-Glucose + Quinone <=> D-Glucono-1,5-lactone + Hydroquinone (R00305, EC 1.1.5.9). Catalysed by glucose 1-dehydrogenase (FAD, quinone): 105280502, 105284788, 105288220, 105288221.
  D-Ribose <=> D-Ribose 5-phosphate. ATP + D-Ribose <=> ADP + D-Ribose 5-phosphate (R01051, EC 2.7.1.15). Catalysed by ribokinase: 105281550.
  alpha-D-Ribose 1-phosphate <=> D-Ribose 5-phosphate (R01057, EC 5.4.2.2, 5.4.2.7). Catalysed by phosphoglucomutase: Pgm1 (105281053); phosphoglucomutase / phosphopentomutase: Pgm2a (105280408).
  2-Deoxy-D-ribose 1-phosphate <=> 2-Deoxy-D-ribose 5-phosphate (R02749, EC 5.4.2.7). Catalysed by phosphoglucomutase / phosphopentomutase: Pgm2a.
  2-Deoxy-D-ribose 5-phosphate <=> D-Glyceraldehyde 3-phosphate. 2-Deoxy-D-ribose 5-phosphate <=> D-Glyceraldehyde 3-phosphate + Acetaldehyde (R01066, EC 4.1.2.4). Catalysed by deoxyribose-phosphate aldolase: Dera (105275515).
  Deoxyribose <=> 2-Deoxy-D-ribose 5-phosphate. 2-Deoxy-D-ribose 5-phosphate + ADP <=> Deoxyribose + ATP (R02750, EC 2.7.1.15). Catalysed by ribokinase: 105281550.

Modules complete in this genome:
  Pentose phosphate pathway (Pentose phosphate cycle) (M00004)
  PRPP biosynthesis, ribose-5P => PRPP (M00005)
  Pentose phosphate pathway, oxidative phase, glucose-6P => ribulose-5P (M00006)
  Pentose phosphate pathway, non-oxidative phase, fructose-6P => ribose-5P (M00007)
